# Oxidative phosphorylation - Phasianus colchicus (Ring-necked pheasant)
KEGG pathway pcoc00190
Organism: Phasianus colchicus (Ring-necked pheasant) (Eukaryotes > Animals > Birds > Galliformes)
Genes are placed on KEGG's reference pathway by orthology. The organism may not use every step.
Class: Metabolism > Energy metabolism

## Reactions
Succinate + Quinone => Fumarate + Hydroquinone. Quinone + Succinate <=> Hydroquinone + Fumarate (R02164, EC 1.3.5.1). Catalysed by succinate dehydrogenase (ubiquinone) flavoprotein subunit: SDHA (116226301); succinate dehydrogenase (ubiquinone) iron-sulfur subunit: SDHB (116242693); succinate dehydrogenase (ubiquinone) cytochrome b560 subunit: SDHC (116240858); succinate dehydrogenase (ubiquinone) membrane anchor subunit: SDHD (116233214).
Ubiquinone + NADH + H+ => Ubiquinol + NAD+. Ubiquinone + NADH + H+ + 4 H+ <=> Ubiquinol + NAD+ + 4 H+ (R11945, EC 7.1.1.2). Catalysed by NADH-ubiquinone oxidoreductase chain 1: ND1 (10609909); NADH-ubiquinone oxidoreductase chain 2: ND2 (10609897); NADH-ubiquinone oxidoreductase chain 3: ND3 (10609902); NADH-ubiquinone oxidoreductase chain 4: ND4 (10609904); NADH-ubiquinone oxidoreductase chain 4L: ND4L (10609903); NADH-ubiquinone oxidoreductase chain 5: ND5 (10609905); NADH-ubiquinone oxidoreductase chain 6: ND6 (10609907); NADH dehydrogenase (ubiquinone) Fe-S protein 1: NDUFS1 (116234011); NADH dehydrogenase (ubiquinone) Fe-S protein 2: NDUFS2 (116239314); NADH dehydrogenase (ubiquinone) Fe-S protein 3: NDUFS3 (116228991); NADH dehydrogenase (ubiquinone) Fe-S protein 7: NDUFS7 (116235790); NADH dehydrogenase (ubiquinone) Fe-S protein 8: NDUFS8 (116237861); NADH dehydrogenase (ubiquinone) flavoprotein 1: NDUFV1 (116237857); NADH dehydrogenase (ubiquinone) flavoprotein 2: NDUFV2 (116226199).
Ubiquinone + Succinate <=> Ubiquinol + Fumarate (R13223, EC 1.3.5.1). Catalysed by succinate dehydrogenase (ubiquinone) flavoprotein subunit: SDHA; succinate dehydrogenase (ubiquinone) iron-sulfur subunit: SDHB.

## Other genes on the map
NDUFS4 (116239355): NADH dehydrogenase [ubiquinone] iron-sulfur protein 4, mitochondrial [K03937]
NDUFS5 (116229950): NADH dehydrogenase [ubiquinone] iron-sulfur protein 5 [K03938]
NDUFS6 (116226294): NADH dehydrogenase [ubiquinone] iron-sulfur protein 6, mitochondrial [K03939]
NDUFV3 (116229889): NADH dehydrogenase [ubiquinone] flavoprotein 3, mitochondrial isoform X1 [K03944]
NDUFA1 (116234887): NADH dehydrogenase [ubiquinone] 1 alpha subcomplex subunit 1 [K03945]
NDUFA2 (116237717): NADH dehydrogenase [ubiquinone] 1 alpha subcomplex subunit 2 [K03946]
COXFA4L2 (116239834): NADH dehydrogenase [ubiquinone] 1 alpha subcomplex subunit 4-like 2 isoform X1 [K03948]
COXFA4 (116243266): cytochrome c oxidase subunit NDUFA4 [K03948]
NDUFA5 (116243753): NADH dehydrogenase [ubiquinone] 1 alpha subcomplex subunit 5 [K03949]
NDUFA6 (116233522): NADH dehydrogenase [ubiquinone] 1 alpha subcomplex subunit 6 [K03950]
116241903: NADH dehydrogenase [ubiquinone] 1 alpha subcomplex subunit 6-like [K03950]
NDUFA7 (116236189): NADH dehydrogenase [ubiquinone] 1 alpha subcomplex subunit 7 [K03951]
NDUFA8 (116234363): NADH dehydrogenase [ubiquinone] 1 alpha subcomplex subunit 8 [K03952]
NDUFA9 (116237219): NADH dehydrogenase [ubiquinone] 1 alpha subcomplex subunit 9, mitochondrial [K03953]
NDUFA10 (116236021): NADH dehydrogenase [ubiquinone] 1 alpha subcomplex subunit 10, mitochondrial [K03954]
NDUFA11 (116236199): NADH dehydrogenase [ubiquinone] 1 alpha subcomplex subunit 11 [K03956]
NDUFA12 (116233493): NADH dehydrogenase [ubiquinone] 1 alpha subcomplex subunit 12 [K11352]
NDUFA13 (116235766): NADH dehydrogenase [ubiquinone] 1 alpha subcomplex subunit 13 [K11353]
NDUFB1 (116228903): NADH dehydrogenase [ubiquinone] 1 beta subcomplex subunit 1 [K03957]
NDUFB2 (116226813): NADH dehydrogenase [ubiquinone] 1 beta subcomplex subunit 2, mitochondrial isoform X1 [K03958]
NDUFB3 (116233982): NADH dehydrogenase [ubiquinone] 1 beta subcomplex subunit 3 [K03959]
NDUFB4 (116242355): NADH dehydrogenase [ubiquinone] 1 beta subcomplex subunit 4 [K03960]
NDUFB5 (116243407): NADH dehydrogenase [ubiquinone] 1 beta subcomplex subunit 5, mitochondrial [K03961]
NDUFB6 (116230299): NADH dehydrogenase [ubiquinone] 1 beta subcomplex subunit 6 [K03962]
NDUFB7 (116238974): NADH dehydrogenase [ubiquinone] 1 beta subcomplex subunit 7 [K03963]
NDUFB8 (116234465): NADH dehydrogenase [ubiquinone] 1 beta subcomplex subunit 8, mitochondrial [K03964]
NDUFB9 (116227736): NADH dehydrogenase [ubiquinone] 1 beta subcomplex subunit 9 [K03965]
NDUFB10 (116237667): NADH dehydrogenase [ubiquinone] 1 beta subcomplex subunit 10 [K03966]
NDUFC1 (116226167): NADH dehydrogenase [ubiquinone] 1 subunit C1, mitochondrial [K03967]
NDUFC2 (116230357): NADH dehydrogenase [ubiquinone] 1 subunit C2 [K03968]
UQCRFS1 (116243761): cytochrome b-c1 complex subunit Rieske, mitochondrial [K00411; EC 7.1.1.8]
CYTB (10609906): cytochrome b [K00412]
UQCRC1 (116238289): cytochrome b-c1 complex subunit 1, mitochondrial [K00414]
UQCRC2 (116230351): cytochrome b-c1 complex subunit 2, mitochondrial [K00415]
UQCRH (116234319): cytochrome b-c1 complex subunit 6, mitochondrial [K00416]
UQCRB (116227627): cytochrome b-c1 complex subunit 7 isoform X1 [K00417]
UQCRQ (116232247): cytochrome b-c1 complex subunit 8 [K00418]
UQCR10 (116228363): cytochrome b-c1 complex subunit 9 [K00419]
UQCR11 (116235850): cytochrome b-c1 complex subunit 10 [K00420]
COX10 (116232653): protoheme IX farnesyltransferase, mitochondrial [K02257; EC 2.5.1.141]
COX3 (10609901): cytochrome c oxidase subunit III [K02262]
COX1 (10609908): cytochrome c oxidase subunit I [K02256; EC 7.1.1.9]
COX2 (10609898): cytochrome c oxidase subunit II [K02261]
COX4I1 (116243662): cytochrome c oxidase subunit 4 isoform 1, mitochondrial [K02263]
COX5B (116231306): cytochrome c oxidase subunit 5B, mitochondrial [K02265]
COX6A1 (116228425): cytochrome c oxidase subunit 6A, mitochondrial [K02266]
COX6C (116227643): cytochrome c oxidase subunit 6C [K02268]
COX7A2L (116230085): cytochrome c oxidase subunit 7A-related protein, mitochondrial isoform X1 [K02270]
COX7A2 (116240653): cytochrome c oxidase subunit 7A2, mitochondrial [K02270]
COX7B (116229759): cytochrome c oxidase subunit 7B, mitochondrial [K02271]
COX7C (116236671): cytochrome c oxidase subunit 7C, mitochondrial [K02272]
COX11 (116232408): cytochrome c oxidase assembly protein COX11, mitochondrial [K02258]
COX15 (116231731): cytochrome c oxidase assembly protein COX15 homolog isoform X1 [K02259; EC 1.17.99.9]
COX17 (116242312): cytochrome c oxidase copper chaperone-like isoform X1 [K02260]
CYCS (116227051): cytochrome c [K08738]
116233931: LOW QUALITY PROTEIN: cytochrome c, somatic-like [K08738]
ATP5F1A (116231359): ATP synthase subunit alpha, mitochondrial isoform X1 [K02132]
116240972: ATP synthase subunit alpha, mitochondrial-like [K02132]
ATP5F1B (116239810): ATP synthase subunit beta, mitochondrial [K02133; EC 7.1.2.2]
ATP5F1C (116227922): ATP synthase subunit gamma, mitochondrial isoform X1 [K02136]
ATP5F1D (116235798): ATP synthase subunit delta, mitochondrial [K02134]
ATP5F1E (116225410): ATP synthase subunit epsilon, mitochondrial [K02135]
ATP5PO (116241990): ATP synthase subunit O, mitochondrial [K02137]
ATP6 (10609900): ATP synthase F0 subunit 6 [K02126]
ATP5PB (116236947): ATP synthase F(0) complex subunit B1, mitochondrial [K02127]
ATP5MC3 (116232835): ATP synthase F(0) complex subunit C3, mitochondrial [K02128]
ATP5MC1 (116233731): ATP synthase F(0) complex subunit C1, mitochondrial [K02128]
ATP5MC2 (116234963): LOW QUALITY PROTEIN: ATP synthase F(0) complex subunit C2, mitochondrial [K02128]
ATP5PD (116232365): ATP synthase subunit d, mitochondrial [K02138]
ATP5ME (116239292): ATP synthase subunit e, mitochondrial [K02129]
ATP5MG (116233140): ATP synthase subunit g, mitochondrial [K02140]
ATP5PF (116242089): ATP synthase-coupling factor 6, mitochondrial [K02131]
ATP8 (10609899): ATP synthase F0 subunit 8 [K02125]
116238450: V-type proton ATPase catalytic subunit A-like [K02145; EC 7.1.2.2]
ATP6V1A (116242412): V-type proton ATPase catalytic subunit A [K02145; EC 7.1.2.2]
ATP6V1B1 (116225647): LOW QUALITY PROTEIN: V-type proton ATPase subunit B, kidney isoform [K02147]
ATP6V1B2 (116234554): V-type proton ATPase subunit B, brain isoform [K02147]
ATP6V1C1 (116227664): V-type proton ATPase subunit C 1 [K02148]
ATP6V1C2 (116240405): V-type proton ATPase subunit C 2 [K02148]
ATP6V1D (116229294): V-type proton ATPase subunit D [K02149]
ATP6V1E1 (116226874): V-type proton ATPase subunit E 1 [K02150]
ATP6V1F (116243110): V-type proton ATPase subunit F [K02151]
ATP6V1G3 (116230388): V-type proton ATPase subunit G 3 [K02152]
ATP6V1G1 (116234169): V-type proton ATPase subunit G 1 [K02152]
ATP6V1H (116242155): V-type proton ATPase subunit H [K02144]
ATP6V0A4 (116226799): V-type proton ATPase 116 kDa subunit a [K02154]
ATP6V0A2 (116228641): V-type proton ATPase 116 kDa subunit a [K02154]
ATP6V0A1 (116233605): V-type proton ATPase 116 kDa subunit a isoform X1 [K02154]
TCIRG1 (116237868): V-type proton ATPase 116 kDa subunit a [K02154]
ATP6V0C (116230313): V-type proton ATPase 16 kDa proteolipid subunit [K02155]
ATP6V0B (116233892): V-type proton ATPase 21 kDa proteolipid subunit [K03661]
ATP6V0D2 (116227498): V-type proton ATPase subunit d 2 [K02146]
ATP6V0D1 (116244037): V-type proton ATPase subunit d 1 [K02146]
ATP6V0E2 (116231735): V-type proton ATPase subunit e 2 [K02153]
ATP6V0E1 (116232040): V-type proton ATPase subunit e 1 [K02153]
116243768: V-type proton ATPase subunit S1-like [K03662]
ATP4B (116242796): potassium-transporting ATPase subunit beta [K01543; EC 7.2.2.19]
ATP12A (116233002): LOW QUALITY PROTEIN: potassium-transporting ATPase alpha chain 2 [K01544; EC 7.2.2.19]
PPA1 (116235045): inorganic pyrophosphatase [K01507; EC 3.6.1.1]
PPA2 (116238021): LOW QUALITY PROTEIN: inorganic pyrophosphatase 2, mitochondrial [K01507; EC 3.6.1.1]
LHPP (116231544): phospholysine phosphohistidine inorganic pyrophosphate phosphatase isoform X1 [K11725; EC 3.6.1.1, 3.1.3.-]

## Modules complete in this genome
NADH:ubiquinone oxidoreductase, mitochondria (M00142)
NADH dehydrogenase (ubiquinone) Fe-S protein/flavoprotein complex, mitochondria (M00143)
Succinate dehydrogenase (ubiquinone) (M00148)
V-type ATPase, eukaryotes (M00160)
